# Pinene, camphor and geraniol degradation - Flavivirga abyssicola
KEGG pathway fay00907
Organism: Flavivirga abyssicola (Prokaryotes > Bacteria > Bacteroidota > Flavivirga)
Derived from the reference map by orthology, which does not show that the pathway is active here.
Class: Metabolism > Metabolism of terpenoids and polyketides

Reactions:
  3-Hydroxy-3-(4-methylpent-3-en-1-yl)glutaryl-CoA => 7-Methyl-3-oxo-6-octenoyl-CoA. 3-Hydroxy-3-(4-methylpent-3-en-1-yl)glutaryl-CoA <=> 7-Methyl-3-oxo-6-octenoyl-CoA + Acetate (R08090, EC 4.1.3.4). Catalysed by hydroxymethylglutaryl-CoA lyase: Q4Q34_00640.
  7-Methyl-3-oxo-6-octenoyl-CoA => 5-Methylhex-4-enoyl-CoA. 7-Methyl-3-oxo-6-octenoyl-CoA + CoA <=> 5-Methylhex-4-enoyl-CoA + Acetyl-CoA (R08091, EC 2.3.1.16). Catalysed by acetyl-CoA acyltransferase: Q4Q34_13045.
  5-Methyl-3-oxo-4-hexenoyl-CoA => 3-Methylcrotonyl-CoA. 5-Methyl-3-oxo-4-hexenoyl-CoA + CoA <=> 3-Methylcrotonyl-CoA + Acetyl-CoA (R08095, EC 2.3.1.16). Catalysed by acetyl-CoA acyltransferase: Q4Q34_13045.
